A6JLF6
Organism: Rattus norvegicus (translated from human by orthology)
Identifier: A6JLF6

Regulation collected from pathway and interaction resources:
Tyk2 activates A6JLF6 [BioGRID, Cellinker, DIP, HINT, HPRD, InnateDB, LMPID, MPPI, Macrophage, PhosphoNetworks, PhosphoPoint, PhosphoSite, REACH, SIGNOR, SPIKE, Sparser, Wang, iPTMnet, phosphoELM; PMID 10523853, 9733772, 16551269, 24704786, 7526154, 14647450, 15337770, 33961781, 7559568, 8524272, 8605876, 8628273, 8702790, 9461596, 95059042, 9677371, 8700538, 12220192, 34813358, 9121453, 18166147, 20937132, 21949722, 21994561, 23223197, 16189514]
Ifnb1 (Interferon beta) activates A6JLF6 [CellCall, CellTalkDB, DIP, DLRP, Fantom5, Guide2Pharma, HINT, HPMR, HPRD, KEGG, Macrophage, Ramilowski2015, SIGNOR, STRING, SignaLink3, UniProt, Wang, connectomeDB2020, iTALK, scConnect; PMID 112785381834641, 11278538, 10049744, 7592797, 29311663, 33961781, 1834641, 18, 7623815, 18988627, 23331499, 8181059]
A0A8I5ZN08 activates A6JLF6 [CellCall, CellTalkDB, Cui2007, DIP, DLRP, Fantom5, Guide2Pharma, HINT, HPMR, HPRD, KEGG, Macrophage, Ramilowski2015, SIGNOR, STRING, SignaLink3, UniProt, Wang, connectomeDB2020, iTALK, scConnect; PMID 11698684, 1834641, 21856167, 7592797, 9334213, 21854986, 7932753, 79, 7623815, 8181059, 23331499]
A0A8I6A4N8 activates A6JLF6 [CellCall, CellTalkDB, Cui2007, DIP, DLRP, Fantom5, Guide2Pharma, HINT, HPMR, HPRD, KEGG, Macrophage, Ramilowski2015, SIGNOR, STRING, SignaLink3, UniProt, Wang, connectomeDB2020, iTALK, scConnect; PMID 11698684, 1834641, 21856167, 7592797, 9334213, 21854986, 7932753, 79, 7623815, 8181059, 23331499]
A0A8I6AEQ7 activates A6JLF6 [CellCall, CellTalkDB, Cui2007, DIP, DLRP, Fantom5, Guide2Pharma, HINT, HPMR, HPRD, KEGG, Macrophage, Ramilowski2015, SIGNOR, STRING, SignaLink3, UniProt, Wang, connectomeDB2020, iTALK, scConnect; PMID 11698684, 1834641, 21856167, 7592797, 9334213, 21854986, 7932753, 79, 7623815, 8181059, 23331499]
A0A8I6ANZ6 activates A6JLF6 [CellCall, CellTalkDB, Cui2007, DIP, DLRP, Fantom5, Guide2Pharma, HINT, HPMR, HPRD, KEGG, Macrophage, Ramilowski2015, SIGNOR, STRING, SignaLink3, UniProt, Wang, connectomeDB2020, iTALK, scConnect; PMID 11698684, 1834641, 21856167, 7592797, 9334213, 21854986, 7932753, 79, 7623815, 8181059, 23331499]
A6KRA3 activates A6JLF6 [CellCall, CellTalkDB, Cui2007, DIP, DLRP, Fantom5, Guide2Pharma, HINT, HPMR, HPRD, KEGG, Macrophage, Ramilowski2015, SIGNOR, STRING, SignaLink3, UniProt, Wang, connectomeDB2020, iTALK, scConnect; PMID 11698684, 1834641, 21856167, 7592797, 9334213, 21854986, 7932753, 79, 7623815, 8181059, 23331499]
Ifna1 activates A6JLF6 [CellCall, CellTalkDB, Cui2007, DIP, DLRP, Fantom5, Guide2Pharma, HINT, HPMR, HPRD, KEGG, Macrophage, Ramilowski2015, SIGNOR, STRING, SignaLink3, UniProt, Wang, connectomeDB2020, iTALK, scConnect; PMID 11698684, 1834641, 21856167, 7592797, 9334213, 21854986, 7932753, 79, 7623815, 8181059, 23331499]
Ifna4l1 activates A6JLF6 [CellCall, CellTalkDB, Cui2007, DIP, DLRP, Fantom5, Guide2Pharma, HINT, HPMR, HPRD, KEGG, Macrophage, Ramilowski2015, SIGNOR, STRING, SignaLink3, UniProt, Wang, connectomeDB2020, iTALK, scConnect; PMID 11698684, 1834641, 21856167, 7592797, 9334213, 21854986, 7932753, 79, 7623815, 8181059, 23331499]
LOC120103158 activates A6JLF6 [CellCall, CellTalkDB, Cui2007, DIP, DLRP, Fantom5, Guide2Pharma, HINT, HPMR, HPRD, KEGG, Macrophage, Ramilowski2015, SIGNOR, STRING, SignaLink3, UniProt, Wang, connectomeDB2020, iTALK, scConnect; PMID 11698684, 1834641, 21856167, 7592797, 9334213, 21854986, 7932753, 79, 7623815, 8181059, 23331499]
LOC120103159 activates A6JLF6 [CellCall, CellTalkDB, Cui2007, DIP, DLRP, Fantom5, Guide2Pharma, HINT, HPMR, HPRD, KEGG, Macrophage, Ramilowski2015, SIGNOR, STRING, SignaLink3, UniProt, Wang, connectomeDB2020, iTALK, scConnect; PMID 11698684, 1834641, 21856167, 7592797, 9334213, 21854986, 7932753, 79, 7623815, 8181059, 23331499]
LOC120103164 activates A6JLF6 [CellCall, CellTalkDB, Cui2007, DIP, DLRP, Fantom5, Guide2Pharma, HINT, HPMR, HPRD, KEGG, Macrophage, Ramilowski2015, SIGNOR, STRING, SignaLink3, UniProt, Wang, connectomeDB2020, iTALK, scConnect; PMID 11698684, 1834641, 21856167, 7592797, 9334213, 21854986, 7932753, 79, 7623815, 8181059, 23331499]
Prkd2 (Serine/threonine-protein kinase D2) acts on A6JLF6 [PhosphoSite, iPTMnet; PMID 15337770, 16551269, 19948722, 21666722, 21695243, 21865166, 23129613, 26676772]
A0A8I6AM23 acts on A6JLF6 [Cellinker, DIP, HINT, InnateDB, KEGG, Li2012, Lit-BM-17, REACH; PMID 16551269, 9334213, 33961781, 8524272, 25386349]
A6IIP3 activates A6JLF6 [CellCall, Guide2Pharma, SignaLink3, Wang, connectomeDB2020, scConnect; PMID 17208301, 23331499, 22410872]
Ptpn6 inhibits A6JLF6 [HPRD, InnateDB, SPIKE, Wang; PMID 8524272, 9029147, 16189514]
A0A8I6GCP2 inhibits A6JLF6 [HPRD, PhosphoSite, SPIKE, Sparser, iPTMnet, phosphoELM; PMID 29793495, 19805514]
A6JJR8 acts on A6JLF6 [InnateDB, PhosphoSite, Sparser, iPTMnet; PMID 21695243, 28122987]
Ifne activates A6JLF6 [CellCall, CellTalkDB, UniProt, Wang, connectomeDB2020; PMID 32196115, 22410872]
A6JXD0 acts on A6JLF6 [CellTalkDB; PMID 28122987]
Il10rb acts on A6JLF6 [Cellinker; PMID 23769803]
Lck acts on A6JLF6 [HPRD, PhosphoPoint; PMID 9403695]
Mapk1 acts on A6JLF6 [HPRD, PhosphoPoint; PMID 9029147]
Pik3ca (Phosphatidylinositol 4,5-bisphosphate 3-kinase catalytic subunit alpha isoform) acts on A6JLF6 [Cellinker; PMID 10542297]
Prkaca acts on A6JLF6 [HPRD, PhosphoPoint; PMID 9029147]
Zap70 acts on A6JLF6 [HPRD, PhosphoPoint; PMID 9403695]
Signalling regulators without a cited paper, each inhibits A6JLF6: A0A8I6A963, A6H9E6, A6HL40, A6K4I9, Cbl, Cblb, Cblc, Socs2 [Wang]
Signalling regulators without a cited paper, each activates A6JLF6: Ifng [KEGG, Wang]
A6IUK8 regulates transcription of A6JLF6 [HTRIdb; PMID 21245298]
Parp1 (Poly [ADP-ribose] polymerase 1) regulates transcription of A6JLF6 [TRRUST; PMID 19501422]
Binding partners, no direction known: A0A0G2JZE6 [HPRD, SPIKE; PMID 11301323, 16189514]; A0A0G2K9I8 [HPRD, InnateDB, Lit-BM-17, SPIKE; PMID 9029147, 16713569]; A0A8I6GI01 [HPRD, SPIKE; PMID 9029147, 16189514]; A6JLE9 [BioGRID, DIP, HPRD, InnateDB, Lit-BM-17, Wang; PMID 26008745, 8969169, 15389589, 21854986]; F7EYG9 [BioGRID, HINT, HPRD, InnateDB, IntAct, Lit-BM-17, Macrophage, Wang; PMID 7559568, 8605876, 12220192, 9121453, 9677371, 11786546, 15356134]; Fbxw11 [ELM, HINT, HPRD, InnateDB, IntAct, LMPID; PMID 14532120, 15337770, 18056411, 33961781]; Prmt1 [HPRD, InnateDB, Lit-BM-17, SPIKE; PMID 9029147, 16713569]